Lipoate biosynthesis in Syntrophothermus lipocalidus DSM 12680

Genome GCF_000092405.1 (Clostridia); 2 of 3 orthologous groups present.

- LipA, Lipoate synthase (COG0320; EC 2.8.1.8): SLIP_RS10810 (WP_013176327.1, 302 aa)
- LplA, Lipoate-protein ligase A (COG0095; EC 6.3.1.20): SLIP_RS10805 (WP_013176326.1, 264 aa)
Not found in this genome: LipB (COG0321)
